Organism: Rattus norvegicus

Receptors in cell-cell communication lists:
- Calcrl (Calcitonin gene-related peptide type 1 receptor): listed by ConnectomeDB2025; inferred from the human pair; PMID 14615490
- Ramp1 (Receptor activity-modifying protein 1): listed by ConnectomeDB2025; inferred from the human pair; PMID 30139742
- Ramp2 (Receptor activity-modifying protein 2): listed by ConnectomeDB2025; inferred from the human pair; PMID 30139742
- Ramp3 (Receptor activity-modifying protein 3): listed by ConnectomeDB2025; inferred from the human pair; PMID 30139742

Ligand: Adm2
Protein name: Protein ADM2